One subsystem of AGORA2 Ruminococcus bromii ATCC 27255, a genome-scale metabolic model of Ruminococcus bromii ATCC 27255, version 2.01: 10 reactions and 11 genes.

- ATP + 5-Phospho-alpha-D-ribose 1-diphosphate -> Diphosphate + 1-(5-Phosphoribosyl)-ATP in the cytosol. ATP phosphoribosyltransferase (EC 2.4.2.17), encoded by RBATCC27255_RS01730 or (unknown gene and RBATCC27255_RS01725).
- H2O + 1-(5-Phosphoribosyl)-ATP -> H+ + Diphosphate + 1-(5-Phosphoribosyl)-AMP in the cytosol. phosphoribosyl-ATP pyrophosphatase (EC 3.6.1.31), encoded by (RBATCC27255_RS01760 or RBATCC27255_RS01755) and (RBATCC27255_RS01755 or RBATCC27255_RS01760).
- H2O + 1-(5-Phosphoribosyl)-AMP -> 1-(5-Phosphoribosyl)-5-[(5-phosphoribosylamino)methylideneamino]imidazole-4-carboxamide in the cytosol. phosphoribosyl-AMP cyclohydrolase (EC 3.5.4.19), encoded by (RBATCC27255_RS01755 or RBATCC27255_RS01760) and (RBATCC27255_RS01760 or RBATCC27255_RS01755).
- 1-(5-Phosphoribosyl)-5-[(5-phosphoribosylamino)methylideneamino]imidazole-4-carboxamide <-> 5-[(5-phospho-1-deoxyribulos-1-ylamino)methylideneamino]-1-(5-phosphoribosyl)imidazole-4-carboxamide in the cytosol. 1-(5-phosphoribosyl)-5-[(5-phosphoribosylamino)methylideneamino)imidazole-4-carboxamide isomerase (EC 5.3.1.16), encoded by RBATCC27255_RS01750.
- L-glutamine + 5-[(5-phospho-1-deoxyribulos-1-ylamino)methylideneamino]-1-(5-phosphoribosyl)imidazole-4-carboxamide -> 5-Amino-1-(5-Phospho-D-ribosyl)imidazole-4-carboxamide + D-erythro-1-(Imidazol-4-yl)glycerol 3-phosphate + L-glutamate + H+ in the cytosol. Imidazole-glycerol-3-phosphate synthase (EC 2.4.2.-), encoded by RBATCC27255_RS06590 and RBATCC27255_RS06595.
- D-erythro-1-(Imidazol-4-yl)glycerol 3-phosphate -> H2O + 3-(Imidazol-4-yl)-2-oxopropyl phosphate in the cytosol. imidazoleglycerol-phosphate dehydratase (EC 4.2.1.19), encoded by RBATCC27255_RS01745.
- 2-Oxoglutarate + L-Histidinol phosphate <-> L-glutamate + 3-(Imidazol-4-yl)-2-oxopropyl phosphate in the cytosol. Histidinol-phosphate aminotransferase (EC 2.6.1.9), encoded by RBATCC27255_RS01740 and unknown gene.
- H2O + L-Histidinol phosphate -> L-Histidinol + phosphate in the cytosol. histidinol-phosphatase (EC 3.1.3.15), encoded by RBATCC27255_RS06775.
- L-Histidinol + NAD+ <-> H+ + L-Histidinal + NADH in the cytosol. L-histidinol:NAD+ oxidoreductase, encoded by RBATCC27255_RS01735.
- H2O + L-Histidinal + NAD+ -> 2 H+ + L-histidine + NADH in the cytosol. L-histidinal:NAD+ oxidoreductase, encoded by RBATCC27255_RS01735.

Subsystem: Histidine metabolism